A KEGG organism pathway
Organism: Pseudarthrobacter psychrotolerans (Prokaryotes > Bacteria > Actinomycetota > Pseudarthrobacter)
Projected from a reference pathway through KEGG orthologs, so not all of it need apply to this organism.

[Reaction sequence 1 (genes listed for only part of it)]
Step 1: D-Glucose 1-phosphate => ADP-glucose. ATP + D-Glucose 1-phosphate <=> Diphosphate + ADP-glucose (R00948, EC 2.7.7.27). Catalysed by glucose-1-phosphate adenylyltransferase: glgC (GU243_04510).
Step 2: ADP-glucose => Amylose. Reaction R02421. No gene is listed for this step.
Step 3: Amylose <=> Starch (R02110, EC 2.4.1.18). Catalysed by 1,4-alpha-glucan branching enzyme: GU243_20130.
Step 4: Starch => Maltodextrin. Starch + n H2O <=> (n+1) Maltodextrin (R11261, EC 3.2.1.68). Catalysed by isoamylase: glgX (GU243_09250).
Step 5: Maltodextrin <=> 1-alpha-D-[(1->4)-alpha-D-Glucosyl](n-1)-alpha-D-glucopyranoside (R01824, EC 5.4.99.15). Catalysed by (1->4)-alpha-D-glucan 1-alpha-D-glucosylmutase: treY (GU243_09245).
Step 6: 1-alpha-D-[(1->4)-alpha-D-Glucosyl](n-1)-alpha-D-glucopyranoside => alpha,alpha-Trehalose. 1-alpha-D-[(1->4)-alpha-D-Glucosyl](n-1)-alpha-D-glucopyranoside + H2O <=> alpha,alpha-Trehalose + Maltodextrin (R11256, EC 3.2.1.141). Catalysed by maltooligosyltrehalose trehalohydrolase: treZ (GU243_09240).

[Reaction sequence 2]
Step 1: Starch => D-Glucose 1-phosphate. Starch + Orthophosphate <=> Amylose + D-Glucose 1-phosphate (R02111, EC 2.4.1.1). Catalysed by glycogen phosphorylase: glgP (GU243_20115); glycogen debranching enzyme: glgX (GU243_20100).
Step 2: D-Glucose 1-phosphate <=> D-Glucose 6-phosphate (R08639, EC 5.4.2.2). Catalysed by phosphoglucomutase: GU243_17445.

[Further reactions]
* D-Glucose 1-phosphate => UDP-glucose. UTP + D-Glucose 1-phosphate <=> Diphosphate + UDP-glucose (R00289, EC 2.7.7.9). Catalysed by UTP--glucose-1-phosphate uridylyltransferase: galU (GU243_09045), galU (GU243_11010).
* D-Glucose => D-Glucose 6-phosphate. ATP + D-Glucose <=> ADP + D-Glucose 6-phosphate (R00299, EC 2.7.1.2). Catalysed by glucokinase: GU243_02150, GU243_11920, GU243_13475, GU243_17315.
* D-Glucose 6-phosphate <=> D-Fructose 6-phosphate (R00771, EC 5.3.1.9). Catalysed by glucose-6-phosphate isomerase: GU243_04310.
* UDP-glucose + D-Glucose 6-phosphate => alpha,alpha'-Trehalose 6-phosphate. UDP-glucose + alpha-D-Glucose 6-phosphate <=> UDP + alpha,alpha'-Trehalose 6-phosphate (R02737, EC 2.4.1.15). Catalysed by trehalose 6-phosphate synthase: GU243_20185.
* alpha,alpha'-Trehalose 6-phosphate => alpha,alpha-Trehalose. alpha,alpha'-Trehalose 6-phosphate + H2O <=> alpha,alpha-Trehalose + Orthophosphate (R02778, EC 3.1.3.12). Catalysed by trehalose 6-phosphate phosphatase: otsB (GU243_20180).
* alpha,alpha-Trehalose => alpha,alpha'-Trehalose 6-phosphate. alpha,alpha-Trehalose + Protein N(pi)-phospho-L-histidine <=> alpha,alpha'-Trehalose 6-phosphate + Protein histidine (R02780, EC 2.7.1.201). Catalysed by sugar PTS system EIIA component: GU243_14620, GU243_19990.
* D-Glucose 1-phosphate + ADP-glucose => alpha-Maltose 1-phosphate. ADP-glucose + D-Glucose 1-phosphate <=> ADP + alpha-Maltose 1-phosphate (R11530, EC 2.4.1.342). Catalysed by alpha-maltose-1-phosphate synthase: glgA (GU243_04515).
* alpha-Maltose 1-phosphate => Amylose. alpha-Maltose 1-phosphate + Amylose(n) <=> Orthophosphate + Amylose(n+2) (R09994, EC 2.4.99.16). Catalysed by starch synthase (maltosyl-transferring): GU243_20120.
* Cellobiose => D-Glucose. Cellobiose + H2O <=> 2 D-Glucose (R00306, EC 3.2.1.21). Catalysed by beta-glucosidase: GU243_00345, GU243_00365; beta-glucosidase: GU243_09615, GU243_12420.
* 6-Phospho-beta-D-glucosyl-(1,4)-D-glucose => D-Glucose 6-phosphate + D-Glucose. 6-Phospho-beta-D-glucosyl-(1,4)-D-glucose + H2O <=> D-Glucose + D-Glucose 6-phosphate (R00839, EC 3.2.1.86). Catalysed by 6-phospho-beta-glucosidase: GU243_00955, GU243_09200.
* Cellodextrin => Cellobiose + D-Glucose. Cellodextrin + (n-2) H2O <=> (n-2) D-Glucose + Cellobiose (R02887, EC 3.2.1.21). Catalysed by beta-glucosidase: GU243_00345, GU243_00365; beta-glucosidase: GU243_09615, GU243_12420.
* Maltose => D-Glucose. Maltose + H2O <=> 2 D-Glucose (R00028, EC 3.2.1.20). Catalysed by alpha-glucosidase: GU243_09920, GU243_18685, GU243_20160.
* Maltose => Maltose 6'-phosphate. Protein N(pi)-phospho-L-histidine + Maltose <=> Protein histidine + Maltose 6'-phosphate (R04111, EC 2.7.1.208). Catalysed by sugar PTS system EIIA component: GU243_14620, GU243_19990.
* Sucrose => D-Glucose + D-Fructose. Sucrose + H2O <=> D-Fructose + D-Glucose (R00801, EC 3.2.1.20, 3.2.1.26). Catalysed by alpha-glucosidase: GU243_09920, GU243_18685, GU243_20160; beta-fructofuranosidase: GU243_10525, GU243_12445, GU243_18635.
* D-Fructose => D-Fructose 6-phosphate. ATP + D-Fructose <=> ADP + D-Fructose 6-phosphate (R00760, EC 2.7.1.4). Catalysed by fructokinase: GU243_17350, GU243_19680.
* Sucrose 6-phosphate => D-Fructose + D-Glucose 6-phosphate. Sucrose 6-phosphate + H2O <=> D-Fructose + D-Glucose 6-phosphate (R03921, EC 3.2.1.26). Catalysed by beta-fructofuranosidase: GU243_10525, GU243_12445, GU243_18635.
* Sucrose => Levan + D-Glucose. D-Glucose + Levan <=> Sucrose + Levan (R05140, EC 2.4.1.10). Catalysed by levansucrase: GU243_18645.
* beta-D-Glucoside => D-Glucose. beta-D-Glucoside + H2O <=> D-Glucose + ROH (R03527, EC 3.2.1.21). Catalysed by beta-glucosidase: GU243_00345, GU243_00365; beta-glucosidase: GU243_09615, GU243_12420.

The pathway described above: Starch and sucrose metabolism - Pseudarthrobacter psychrotolerans
KEGG pathway psey00500
Class: Metabolism > Carbohydrate metabolism
